One subsystem of EMBL GEMs Crinalium epipsammum PCC 9333, a genome-scale metabolic model of Crinalium epipsammum PCC 9333: 24 reactions and 37 genes.
The model file names no subsystems; reactions are grouped by the subsystem or pathway that their identifiers have in BiGG, VMH, KEGG or MetaCyc, so a group may be only a fragment of its pathway.

reaction | equation | compartment | EC | gene rule | PMID
Alcohol dehydrogenase (ethanol, NADP) | Ethanol + Nicotinamide adenine dinucleotide phosphate <=> Acetaldehyde + H+ + Nicotinamide adenine dinucleotide phosphate - reduced | cytosol | 1.1.1.1, 1.1.1.184, 1.1.1.2 | WP_015202447.1 or WP_015203442.1 or WP_041226338.1 | -
Enolase | D-Glycerate 2-phosphate <=> H2O + Phosphoenolpyruvate | cytosol | 4.2.1.11 | WP_015203047.1 | -
Pyruvate kinase | ADP + H+ + Phosphoenolpyruvate => ATP + Pyruvate | cytosol | 2.7.1.40 | WP_015202397.1 | -
L-lactate dehydrogenase | L-Lactate + Nicotinamide adenine dinucleotide <=> H+ + Nicotinamide adenine dinucleotide - reduced + Pyruvate | cytosol | 1.1.1.27 | WP_041226066.1 | -
Pyruvate dehydrogenase | Coenzyme A + Nicotinamide adenine dinucleotide + Pyruvate => Acetyl-CoA + CO2 + Nicotinamide adenine dinucleotide - reduced | cytosol | 2.3.1.12 | WP_015202431.1 and WP_015204501.1 and WP_015205127.1 | -
Phosphoenolpyruvate synthase | ATP + H2O + Pyruvate => AMP + 2 H+ + Phosphoenolpyruvate + Phosphate | cytosol | 2.7.9.2 | WP_015202521.1 or WP_015204662.1 | -
Glucose-1-phosphatase | D-Glucose 1-phosphate + H2O => D-Glucose + Phosphate | periplasm | 3.1.3.10 | WP_015201301.1 | -
Glucose 6 phosphate isomerase | Beta D glucose 6 phosphate <=> D-Fructose 6-phosphate | cytosol | 5.3.1.9 | WP_015203112.1 | -
Fructose 6-phosphate aldolase | D-Fructose 6-phosphate <=> Dihydroxyacetone + Glyceraldehyde 3-phosphate | cytosol | 4.1.2 | WP_015204112.1 | -
Fructose-bisphosphate aldolase | D-Fructose 1,6-bisphosphate <=> Dihydroxyacetone phosphate + Glyceraldehyde 3-phosphate | cytosol | 4.1.2.13 | WP_015202078.1 | -
Triose-phosphate isomerase | Dihydroxyacetone phosphate <=> Glyceraldehyde 3-phosphate | cytosol | 5.3.1.1 | WP_015205271.1 | -
Phosphofructokinase | ATP + D-Fructose 6-phosphate => ADP + D-Fructose 1,6-bisphosphate + H+ | cytosol | 2.7.1.11 | WP_015204540.1 | -
Fructose-bisphosphatase | D-Fructose 1,6-bisphosphate + H2O => D-Fructose 6-phosphate + Phosphate | cytosol | 3.1.3.11 | WP_015203102.1 or WP_015203333.1 or WP_015204538.1 | -
Glucose-6-phosphate isomerase | D-Glucose 6-phosphate <=> D-Fructose 6-phosphate | cytosol | 5.3.1.9 | WP_015203112.1 | -
Phosphoglycerate mutase | D-Glycerate 2-phosphate <=> 3-Phospho-D-glycerate | cytosol | 5.4.2.12 | WP_015202040.1 or WP_015203180.1 or WP_015203916.1 or WP_015204629.1 or WP_041226593.1 | -
Phosphoglycerate kinase | 3-Phospho-D-glycerate + ATP <=> 3-Phospho-D-glyceroyl phosphate + ADP | cytosol | 2.7.2.3 | WP_015204810.1 | -
Glyceraldehyde-3-phosphate dehydrogenase (NAD(P)+) (phosphorylating) | 3-Phospho-D-glyceroyl phosphate + H+ + Nicotinamide adenine dinucleotide phosphate - reduced => Glyceraldehyde 3-phosphate + Nicotinamide adenine dinucleotide phosphate + Phosphate | cytosol | 1.2.1.59 | WP_041226596.1 | -
Glucose-6-phosphate phosphatase | D-Glucose 6-phosphate + H2O => D-Glucose + Phosphate | cytosol | 3.1.3.9 | WP_015203092.1 | -
Hexokinase (D-glucose:ATP) | ATP + D-Glucose => ADP + D-Glucose 6-phosphate + H+ | cytosol | 2.7.1.2 | WP_015204323.1 or WP_015204628.1 | -
1,4-alpha-glucan branching enzyme (glycogen -> bglycogen) | Glycogen => Branching glycogen | cytosol | 2.4.1.18 | WP_015202711.1 or WP_015204964.1 | -
Glycogen debranching enzyme (bglycogen -> glycogen) | Branching glycogen => Glycogen | cytosol | 2.4.1.18 | WP_015204963.1 | -
Glycogen phosphorylase | Glycogen + Phosphate => D-Glucose 1-phosphate | cytosol | - | WP_015202711.1 or WP_015204121.1 or WP_015205188.1 | -
Glucose-1-phosphate adenylyltransferase | ATP + D-Glucose 1-phosphate + H+ => ADPglucose + Diphosphate | cytosol | 2.7.7.27 | WP_015201301.1 | -
Glycogen synthase (ADPGlc) | ADPglucose => ADP + Glycogen + H+ | cytosol | 2.4.1.21 | WP_015203997.1 or WP_015204429.1 | -

Genes: WP_015202447.1, WP_015203442.1, WP_041226338.1, WP_015203047.1, WP_015204112.1, WP_015202078.1, WP_015203102.1, WP_015203333.1, WP_015204538.1, WP_015201301.1, WP_015203112.1, WP_015203092.1, WP_041226596.1, WP_015202711.1, WP_015204964.1, WP_015204121.1, WP_015205188.1, WP_015203997.1, WP_015204429.1, WP_015204963.1, WP_015204323.1, WP_015204628.1, WP_041226066.1, WP_015202431.1, WP_015204501.1, WP_015205127.1, WP_015204540.1, WP_015204810.1, WP_015202040.1, WP_015203180.1, WP_015203916.1, WP_015204629.1, WP_041226593.1, WP_015202521.1, WP_015204662.1, WP_015202397.1, WP_015205271.1

Subsystem: Glycolysis / Gluconeogenesis